Ribosome - Slackia heliotrinireducens
KEGG pathway shi03010
Organism: Slackia heliotrinireducens (Prokaryotes > Bacteria > Actinomycetota > Slackia)
Derived from the reference map by orthology, which does not show that the pathway is active here.
Class: Genetic Information Processing > Translation

Genes
* Shel_01550: 16S ribosomal RNA [K01977]
* Shel_08380: 16S ribosomal RNA [K01977]
* Shel_01560: 23S ribosomal RNA [K01980]
* Shel_08390: 23S ribosomal RNA [K01980]
* Shel_R0001: 5S ribosomal RNA [K01985]
* Shel_R0002: 5S ribosomal RNA [K01985]
* Shel_19980: SSU ribosomal protein S1P [K02945]
* Shel_08130: SSU ribosomal protein S2P [K02967]
* Shel_23410: SSU ribosomal protein S3P [K02982]
* Shel_19720: SSU ribosomal protein S4P [K02986]
* Shel_23300: SSU ribosomal protein S5P [K02988]
* Shel_27920: ribosomal protein S6 [K02990]
* Shel_16270: SSU ribosomal protein S7P [K02992]
* Shel_23330: SSU ribosomal protein S8P [K02994]
* Shel_21980: SSU ribosomal protein S9P [K02996]
* Shel_16250: SSU ribosomal protein S10P [K02946]
* Shel_19730: SSU ribosomal protein S11P [K02948]
* Shel_16280: SSU ribosomal protein S12P [K02950]
* Shel_19740: SSU ribosomal protein S13P [K02952]
* Shel_23340: SSU ribosomal protein S14P [K02954]
* Shel_10950: SSU ribosomal protein S15P [K02956]
* Shel_10970: SSU ribosomal protein S16P [K02959]
* Shel_23380: SSU ribosomal protein S17P [K02961]
* Shel_27900: SSU ribosomal protein S18P [K02963]
* Shel_23430: SSU ribosomal protein S19P [K02965]
* Shel_10270: ribosomal protein S20 [K02968]
* Shel_08710: LSU ribosomal protein L1P [K02863]
* Shel_23440: LSU ribosomal protein L2P [K02886]
* Shel_16240: LSU ribosomal protein L3P [K02906]
* Shel_16230: ribosomal protein L4 [K02926]
* Shel_23350: LSU ribosomal protein L5P [K02931]
* Shel_23320: LSU ribosomal protein L6P [K02933]
* Shel_27890: ribosomal protein L9 [K02939]
* Shel_08440: ribosomal protein L10 [K02864]
* Shel_08700: LSU ribosomal protein L11P [K02867]
* Shel_08450: LSU ribosomal protein L12P [K02935]
* Shel_21990: LSU ribosomal protein L13P [K02871]
* Shel_23370: LSU ribosomal protein L14P [K02874]
* Shel_23280: LSU ribosomal protein L15P [K02876]
* Shel_23400: LSU ribosomal protein L16P [K02878]
* Shel_19700: ribosomal protein L17 [K02879]
* Shel_23310: LSU ribosomal protein L18P [K02881]
* Shel_10370: LSU ribosomal protein L19P [K02884]
* Shel_15180: LSU ribosomal protein L20P [K02887]
* Shel_13000: LSU ribosomal protein L21P [K02888]
* Shel_23420: LSU ribosomal protein L22P [K02890]
* Shel_16220: LSU ribosomal protein L23P [K02892]
* Shel_23360: LSU ribosomal protein L24P [K02895]
* Shel_13010: LSU ribosomal protein L27P [K02899]
* Shel_09970: LSU ribosomal protein L28P [K02902]
* Shel_23390: LSU ribosomal protein L29P [K02904]
* Shel_23290: LSU ribosomal protein L30P [K02907]
* Shel_04660: ribosomal protein L31 [K02909]
* Shel_08660: LSU ribosomal protein L33P [K02913]
* Shel_28540: LSU ribosomal protein L34P [K02914]
* Shel_15190: LSU ribosomal protein L35P [K02916]
* Shel_19750: LSU ribosomal protein L36P [K02919]
